One subsystem of EMBL GEMs Magnetospirillum magneticum AMB 1, a genome-scale metabolic model of Magnetospirillum magneticum AMB 1: 34 reactions and 35 genes.
The model file names no subsystems; reactions are grouped by the subsystem or pathway that their identifiers have in BiGG, VMH, KEGG or MetaCyc, so a group may be only a fragment of its pathway.

1. Arsenate reductase, EC 1.20.4.1
   Arsenate + 2 Reduced glutathione -> Arsenite + Oxidized glutathione + H2O  (cytosol)
   Genes: WP_043743145.1

2. Chloride transport out via proton antiport (2:1) (periplasm)
   H+ [cytosol] + 2 Chloride [periplasm] -> 2 Chloride [cytosol] + H+ [periplasm]

3. Copper transport in via permease (no H+)
   Cu2+ [periplasm] -> Cu2+ [cytosol]

4. FMNH2-dependent monooxygenase, EC 1.14.14.5
   Reduced FMN + Isethionic acid + O2 -> FMN + Glycolaldehyde + H+ + H2O + Sulfite  (cytosol)

5. FMNH2-dependent monooxygenase (methanesulfonate), EC 1.14.14.5
   Reduced FMN + Methanesulfonate + O2 -> Formaldehyde + FMN + H+ + H2O + Sulfite  (cytosol)

6. Iron (III) transport via ABC system (periplasm to cytoplasm), EC 3.6.3.30
   ATP [cytosol] + H2O [cytosol] + Fe3+ [periplasm] -> ADP [cytosol] + Fe3+ [cytosol] + H+ [cytosol] + Phosphate [cytosol]

7. Magnesium (+2) transport in via diffusion
   Magnesium [periplasm] -> Magnesium [cytosol]
   Genes: WP_011383507.1

8. Magnesium (Mg+2) ABC transporter (ubtake, periplasm), EC 3.6.3.2
   ATP [cytosol] + H2O [cytosol] + Magnesium [periplasm] -> ADP [cytosol] + H+ [cytosol] + Magnesium [cytosol] + Phosphate [cytosol]
   Genes: WP_011385135.1 or WP_011386242.1

9. Molybdate transport via ABC system (periplasm), EC 3.6.3.29
   ATP [cytosol] + H2O [cytosol] + Molybdate [periplasm] -> ADP [cytosol] + H+ [cytosol] + Molybdate [cytosol] + Phosphate [cytosol]
   Genes: (WP_011385328.1 and WP_011385763.1 and WP_011385764.1) or (WP_011384413.1 and WP_011384414.1 and WP_011384493.1 and WP_043744117.1)

10. Sodium proton antiporter (H:NA is 2) (periplasm)
   Sodium [cytosol] + 2 H+ [periplasm] -> 2 H+ [cytosol] + Sodium [periplasm]
   Genes: WP_011384826.1

11. Sodium transport out via proton antiport (cytoplasm to periplasm)
   Sodium [cytosol] + H+ [periplasm] -> H+ [cytosol] + Sodium [periplasm]
   Genes: WP_011382663.1 or WP_011382738.1 or WP_011385001.1

12. Ammonia reversible transport (periplasm)
   Ammonium [periplasm] <-> Ammonium [cytosol]
   Genes: WP_011382462.1 (can also be spontaneous)

13. Phosphate reversible transport via symport (periplasm)
   H+ [periplasm] + Phosphate [periplasm] <-> H+ [cytosol] + Phosphate [cytosol]
   Genes: WP_011386816.1

14. Salmochelin S4 Fe III transport via ABC system periplasm
   ATP [cytosol] + H2O [cytosol] + Salmochelin-S4-Fe-III [periplasm] -> ADP [cytosol] + H+ [cytosol] + Phosphate [cytosol] + Salmochelin-S4-Fe-III [cytosol]

15. Salmochelin S4 Fe III reduction Fe III unloading
   Reduced FMN + 2 Salmochelin-S4-Fe-III -> 2 Fe2+ + FMN + 2 H+ + 2 Salmochelin-S4  (cytosol)

16. Iron (Fe+2) transport out via proton antiport (periplasm)
   Fe2+ [cytosol] + H+ [periplasm] -> H+ [cytosol] + Fe2+ [periplasm]
   Genes: WP_043745997.1

17. Iron (II) transport via ABC system (periplasm)
   ATP [cytosol] + H2O [cytosol] + Fe2+ [periplasm] -> ADP [cytosol] + Fe2+ [cytosol] + H+ [cytosol] + Phosphate [cytosol]
   Genes: WP_011385110.1

18. Salmochelin S4 transport secretion periplasm
   H+ [periplasm] + Salmochelin-S4 [periplasm] -> H+ [cytosol] + Salmochelin-S4 [extracellular space]

19. Sulfate transport in via proton symport (periplasm to cytoplasm)
   H+ [periplasm] + Sulfate [periplasm] -> H+ [cytosol] + Sulfate [cytosol]
   Genes: WP_011386051.1

20. Sulfate transport via ABC system (periplasm), EC 3.6.3.25
   ATP [cytosol] + H2O [cytosol] + Sulfate [periplasm] -> ADP [cytosol] + H+ [cytosol] + Phosphate [cytosol] + Sulfate [cytosol]
   Genes: (WP_011385328.1 and WP_011385763.1 and WP_011385764.1) or (WP_011384413.1 and WP_011384414.1 and WP_011384493.1 and WP_043744117.1)

21. Thiosulfate transport via ABC system (periplasm), EC 3.6.3.25
   ATP [cytosol] + H2O [cytosol] + Thiosulfate [periplasm] -> ADP [cytosol] + H+ [cytosol] + Phosphate [cytosol] + Thiosulfate [cytosol]
   Genes: WP_011384413.1 and WP_011384414.1 and WP_011384493.1 and WP_043744117.1

22. Cadmium (Cd+2) transport out via proton antiport (periplasm)
   Cadmium [cytosol] + H+ [periplasm] -> H+ [cytosol] + Cadmium [periplasm]
   Genes: WP_008615089.1 or WP_011383646.1 or WP_043745997.1

23. Cadmium (+2) transport in via permease (no H+)
   Cadmium [periplasm] -> Cadmium [cytosol]

24. Cobalt (Co+2) transport out via proton antiport (periplasm)
   Co2+ [cytosol] + H+ [periplasm] -> H+ [cytosol] + Co2+ [periplasm]
   Genes: WP_008615089.1 or WP_011383646.1 or WP_043745997.1

25. Cobalt transport in via permease (no H+)
   Co2+ [periplasm] -> Co2+ [cytosol]
   Genes: WP_011383507.1

26. Potassium ABC transporter (periplasm), EC 3.6.3.12
   ATP [cytosol] + H2O [cytosol] + Potassium [periplasm] -> ADP [cytosol] + H+ [cytosol] + Potassium [cytosol] + Phosphate [cytosol]
   Genes: WP_011384314.1 and WP_011384315.1 and WP_043744056.1

27. Potassium transport out via proton antiport (periplasm)
   Potassium [cytosol] + H+ [periplasm] -> H+ [cytosol] + Potassium [periplasm]
   Genes: WP_011382738.1 or WP_011386344.1 or WP_043745041.1

28. Potassium transport in via proton symport (periplasm)
   H+ [periplasm] + Potassium [periplasm] -> H+ [cytosol] + Potassium [cytosol]
   Genes: WP_011383307.1 or WP_011384766.1 or WP_011386187.1 or WP_043743417.1 or (WP_011384766.1 and WP_011386458.1)

29. Manganese (Mn+2) transport out via proton antiport (periplasm)
   Mn2+ [cytosol] + H+ [periplasm] -> H+ [cytosol] + Mn2+ [periplasm]
   Genes: WP_008615089.1 or WP_011383646.1 or WP_043745997.1

30. Manganese transport in via permease (no H+)
   Mn2+ [periplasm] -> Mn2+ [cytosol]

31. Nickle (Ni+2) transport out via proton antiport (periplasm)
   Nickel [cytosol] + H+ [periplasm] -> H+ [cytosol] + Nickel [periplasm]
   Genes: WP_008615089.1 or WP_011383646.1 or WP_043745997.1

32. Nickel (+2) transport in via permease (no H+)
   Nickel [periplasm] -> Nickel [cytosol]
   Genes: WP_011383507.1

33. Zinc (Zn+2) transport out via proton antiport (periplasm)
   Zinc [cytosol] + H+ [periplasm] -> H+ [cytosol] + Zinc [periplasm]
   Genes: WP_008615089.1 or WP_011383646.1 or WP_043745997.1

34. Zinc (Zn+2) transport via ABC system (periplasm), EC 3.6.3.5
   ATP [cytosol] + H2O [cytosol] + Zinc [periplasm] -> ADP [cytosol] + H+ [cytosol] + Phosphate [cytosol] + Zinc [cytosol]
   Genes: WP_011384705.1 and WP_011384707.1 and WP_011384708.1

Genes: WP_043743145.1, WP_008615089.1, WP_011383646.1, WP_043745997.1, WP_011383507.1, WP_011385110.1, WP_011384314.1, WP_011384315.1, WP_043744056.1, WP_011383307.1, WP_011384766.1, WP_011386187.1, WP_043743417.1, WP_011386458.1, WP_011382738.1, WP_011386344.1, WP_043745041.1, WP_011385135.1, WP_011386242.1, WP_011385328.1, WP_011385763.1, WP_011385764.1, WP_011384413.1, WP_011384414.1, WP_011384493.1, WP_043744117.1, WP_011384826.1, WP_011382663.1, WP_011385001.1, WP_011382462.1, WP_011386816.1, WP_011386051.1, WP_011384705.1, WP_011384707.1, WP_011384708.1

Subsystem: Inorganic Ion Transport and Metabolism